Organism: Nanchangia anserum C64, genome GCF_015240065.1 (Actinomycetota); 6 of 11 orthologous groups of one pathway present.

- Upp, Uracil phosphoribosyltransferase (COG0035; EC 2.4.2.9): H8R18_RS08055 (WP_191071520.1, 213 aa)
  UMP + diphosphate = 5-phospho-alpha-D-ribose 1-diphosphate + uracil
- PyrR, Uracil phosphoribosyltransferase (COG2065; EC 2.4.2.9): H8R18_RS04320 (WP_227712887.1, 188 aa)
  UMP + diphosphate = 5-phospho-alpha-D-ribose 1-diphosphate + uracil
- Udk, Uridine kinase (COG0572; EC 2.7.1.48): H8R18_RS07480 (WP_191071418.1, 197 aa), H8R18_RS08490 (WP_227712806.1, 233 aa)
  (1) uridine + ATP = UMP + ADP + H(+). (2) cytidine + ATP = CMP + ADP + H(+)
- NrdB, Ribonucleotide reductase beta subunit (COG0208; EC 1.17.4.1): H8R18_RS07460 (WP_191071414.1, 324 aa)
  a 2'-deoxyribonucleoside 5'-diphosphate + [thioredoxin]-disulfide + H2O = a ribonucleoside 5'-diphosphate + [thioredoxin]-dithiol
- NrdA, Ribonucleotide reductase alpha subunit (COG0209; EC 1.17.4.1): H8R18_RS00930 (WP_191071828.1, 718 aa)
  a 2'-deoxyribonucleoside 5'-diphosphate + [thioredoxin]-disulfide + H2O = a ribonucleoside 5'-diphosphate + [thioredoxin]-dithiol
- URH1, Pyrimidine-specific ribonucleoside hydrolase (COG1957; EC 3.2.2.8): H8R18_RS05055 (WP_191071007.1, 316 aa), H8R18_RS05060 (WP_191071008.1, 321 aa), H8R18_RS09615 (WP_265087415.1, 146 aa), H8R18_RS09620 (WP_265087369.1, 188 aa)
  a pyrimidine ribonucleoside + H2O = a pyrimidine nucleobase + D-ribose
Not found in this genome: Cdd (COG0295), SsnA (COG0402), DeoA (COG0213), Tdk (COG1435), Udp (COG2820)

Pathway or system: Pyrimidine salvage.
